Phospholipid metabolism in Pandoraea anapnoica

Class: Lipid metabolism. Proteins placed by automatic annotation (unreviewed entries).

Member: acyl phosphate:glycerol-3-phosphate acyltransferase (EC 2.3.1.275). Genes: plsY (PAN31117_01606, A0A5E4ZTW0)
  an acyl phosphate + sn-glycerol 3-phosphate = a 1-acyl-sn-glycero-3-phosphate + phosphate [RHEA:34075]
Member: phosphate acyltransferase (EC 2.3.1.274). Genes: plsX (PAN31117_01457, A0A5E4ZUT9)
  a fatty acyl-[ACP] + phosphate = an acyl phosphate + holo-[ACP] [RHEA:42292]
